Isopentenyl diphosphate biosynthesis via DXP pathway in Candidatus Erwinia haradaeae

Class: Isoprenoid biosynthesis. Proteins placed by automatic annotation (unreviewed entries).

Sub-pathway: isopentenyl diphosphate from 1-deoxy-D-xylulose 5-phosphate
Step 1 of 6: 1-deoxy-D-xylulose-5-phosphate reductoisomerase (EC 1.1.1.267). Genes: dxr (ERCIPSTX3056_189, A0A451DJ73)
  2-C-methyl-D-erythritol 4-phosphate + NADP(+) = 1-deoxy-D-xylulose 5-phosphate + NADPH + H(+) [RHEA:13717]
Step 2 of 6: 2-C-methyl-D-erythritol 4-phosphate cytidylyltransferase (EC 2.7.7.60). Genes: ispD (ERCIPSTX3056_610, A0A451DLH7)
  2-C-methyl-D-erythritol 4-phosphate + CTP + H(+) = 4-CDP-2-C-methyl-D-erythritol + diphosphate [RHEA:13429]
Step 3 of 6: 4-(cytidine 5'-diphospho)-2-C-methyl-D-erythritol kinase (EC 2.7.1.148). Genes: ispE (ERCIPSTX3056_404, A0A451DK79)
  4-CDP-2-C-methyl-D-erythritol + ATP = 4-CDP-2-C-methyl-D-erythritol 2-phosphate + ADP + H(+) [RHEA:18437]
Step 4 of 6: 2-C-methyl-D-erythritol 2,4-cyclodiphosphate synthase (EC 4.6.1.12). Genes: ispF (ERCIPSTX3056_611, A0A451DLM1)
  4-CDP-2-C-methyl-D-erythritol 2-phosphate = 2-C-methyl-D-erythritol 2,4-cyclic diphosphate + CMP [RHEA:23864]
Step 5 of 6: (E)-4-hydroxy-3-methylbut-2-enyl-diphosphate synthase (flavodoxin) (EC 1.17.7.3). Genes: ispG (ERCIPSTX3056_503, A0A451DKS0)
  (2E)-4-hydroxy-3-methylbut-2-enyl diphosphate + oxidized [flavodoxin] + H2O + 2 H(+) = 2-C-methyl-D-erythritol 2,4-cyclic diphosphate + reduced [flavodoxin] [RHEA:43604]
Step 6 of 6: 4-hydroxy-3-methylbut-2-enyl diphosphate reductase (EC 1.17.7.4). Genes: ispH (ERCIPSTX3056_468, A0A451DKF9)
  isopentenyl diphosphate + 2 oxidized [2Fe-2S]-[ferredoxin] + H2O = (2E)-4-hydroxy-3-methylbut-2-enyl diphosphate + 2 reduced [2Fe-2S]-[ferredoxin] + 2 H(+) [RHEA:24488]
  dimethylallyl diphosphate + 2 oxidized [2Fe-2S]-[ferredoxin] + H2O = (2E)-4-hydroxy-3-methylbut-2-enyl diphosphate + 2 reduced [2Fe-2S]-[ferredoxin] + 2 H(+) [RHEA:24825]
